Vitamin B12 metabolism in Mus pahari
Subsystem of 10093 (GEMsforTrophicLevels), a genome-scale metabolic model of Mus pahari. It holds 4 reactions and 2 genes.

- 2 aquacob(III)alamin + NADH → 2 cob(II)alamin + H+ + 2 H2O + NAD+ in the cytosol. HMR_8613, no gene assigned.
- cob(II)alamin + SAM → SAH + Methylcobalamin in the cytosol. Methionine Synthase (EC 2.1.1.13), no gene assigned. PMID 10377254.
- cob(II)alamin + NADH ⇌ cob(I)alamin + H+ + NAD+ in the mitochondria. HMR_8615 (EC 2.5.1.17), encoded by Mmaa [MGP_PahariEiJ_G0022854] or Mmab [MGP_PahariEiJ_G0024178].
- ATP + cob(I)alamin + H+ ⇌ cobamide-coenzyme + triphosphate in the mitochondria. HMR_8616 (EC 2.5.1.17), encoded by Mmaa [MGP_PahariEiJ_G0022854] or Mmab [MGP_PahariEiJ_G0024178].